Lipid metabolism > lipid degradation > triacylglycerol lipase activities > monoacylglycerol lipase
Solanum lycopersicum, MapMan bin assignment (PLAZA 5.0)

Identifier: 5.7.1.1
Parent bin: Lipid metabolism > lipid degradation > triacylglycerol lipase activities

Genes assigned to this bin (5):
Solyc02g063200.3 LOC101246087 LOC101256743 LOC101266812 LOC101255589
